# Pyrimidine metabolism - Streptomyces harbinensis
KEGG pathway shar00240
Organism: Streptomyces harbinensis (Prokaryotes > Bacteria > Actinomycetota > Streptomyces)
Genes are placed on KEGG's reference pathway by orthology. The organism may not use every step.
Only part of this genome's gene assignments is listed here.
Class: Metabolism > Nucleotide metabolism

[Pyrimidine deoxyribonucleotide biosynthesis, UDP => dTTP (module M00938, complete in this genome)]
1) UDP => dUDP. dUDP + Thioredoxin disulfide + H2O <=> Thioredoxin + UDP (R02018, EC 1.17.4.1). Catalysed by ribonucleoside-diphosphate reductase alpha chain: HUT13_19870, HUT13_22790; ribonucleoside-diphosphate reductase beta chain: HUT13_01665, HUT13_19865.
2) dUDP <=> dUTP. ATP + dUDP <=> ADP + dUTP (R02331, EC 2.7.4.6). Catalysed by nucleoside-diphosphate kinase: ndk (HUT13_10280).
3) dUTP => dUMP. dUTP + H2O <=> dUMP + Diphosphate (R02100, EC 3.6.1.23). Catalysed by dUTP diphosphatase: dut (HUT13_22955).
4) dUMP => dTMP. 5,10-Methylenetetrahydrofolate + dUMP + NADPH + H+ <=> Tetrahydrofolate + dTMP + NADP+ (R06613, EC 2.1.1.148). Catalysed by thymidylate synthase (FAD): HUT13_22520.
5) dTMP => dTDP. ATP + dTMP <=> ADP + dTDP (R02094, EC 2.7.4.9). Catalysed by dTMP kinase: HUT13_12630.
6) dTDP <=> dTTP. ATP + dTDP <=> ADP + dTTP (R02093, EC 2.7.4.6). Catalysed by nucleoside-diphosphate kinase: ndk.

[Pyrimidine ribonucleotide biosynthesis, UMP => UDP/UTP,CDP/CTP (module M00052, complete in this genome)]
1) UMP <=> UDP. ATP + UMP <=> ADP + UDP (R00158, EC 2.7.4.22). Catalysed by uridylate kinase: HUT13_22055.
2) UDP <=> UTP. ATP + UDP <=> ADP + UTP (R00156, EC 2.7.4.6). Catalysed by nucleoside-diphosphate kinase: ndk.
3) UTP => CTP. ATP + UTP + Ammonia <=> ADP + Orthophosphate + CTP (R00571, EC 6.3.4.2). Catalysed by CTP synthase: HUT13_04395. Alternatively: ATP + UTP + L-Glutamine + H2O <=> ADP + Orthophosphate + CTP + L-Glutamate (R00573, EC 6.3.4.2). Catalysed by CTP synthase: HUT13_04395.
4) CTP <=> CDP. ATP + CDP <=> ADP + CTP (R00570, EC 2.7.4.6). Catalysed by nucleoside-diphosphate kinase: ndk.

[Deoxyribonucleotide biosynthesis, ADP/GDP/CDP/UDP => dATP/dGTP/dCTP/dUTP (module M00053, complete in this genome)]
1) ADP => dADP. dADP + Thioredoxin disulfide + H2O <=> Thioredoxin + ADP (R02017, EC 1.17.4.1). Catalysed by ribonucleoside-diphosphate reductase alpha chain: HUT13_19870, HUT13_22790; ribonucleoside-diphosphate reductase beta chain: HUT13_01665, HUT13_19865.
2) dADP => dATP. ATP + dADP <=> ADP + dATP (R01137, EC 2.7.4.6). Catalysed by nucleoside-diphosphate kinase: ndk.
3) New starting compound: GDP => dGDP. dGDP + Thioredoxin disulfide + H2O <=> GDP + Thioredoxin (R02019, EC 1.17.4.1). Catalysed by ribonucleoside-diphosphate reductase alpha chain: HUT13_19870, HUT13_22790; ribonucleoside-diphosphate reductase beta chain: HUT13_01665, HUT13_19865.
4) dGDP => dGTP. ATP + dGDP <=> ADP + dGTP (R01857, EC 2.7.4.6). Catalysed by nucleoside-diphosphate kinase: ndk.
5) New starting compound: CDP => dCDP. dCDP + Thioredoxin disulfide + H2O <=> Thioredoxin + CDP (R02024, EC 1.17.4.1). Catalysed by ribonucleoside-diphosphate reductase alpha chain: HUT13_19870, HUT13_22790; ribonucleoside-diphosphate reductase beta chain: HUT13_01665, HUT13_19865.
6) dCDP <=> dCTP. ATP + dCDP <=> ADP + dCTP (R02326, EC 2.7.4.6). Catalysed by nucleoside-diphosphate kinase: ndk.
7) New starting compound: UDP => dUDP. Reaction R02018 (HUT13_19870, HUT13_22790, HUT13_01665, HUT13_19865), as in step 1 of module M00938.
8) dUDP <=> dUTP. Reaction R02331 (ndk), as in step 2 of module M00938.

[De novo pyrimidine biosynthesis, glutamine (+ PRPP) => UMP (module M00051, partly present)]
1) L-Glutamine => Carbamoyl phosphate. 2 ATP + L-Glutamine + HCO3- + H2O <=> 2 ADP + Orthophosphate + L-Glutamate + Carbamoyl phosphate (R00575, EC 6.3.5.5). Catalysed by carbamoyl-phosphate synthase large subunit: carB (HUT13_02385); carbamoyl-phosphate synthase small subunit: carA (HUT13_02390).
2) Carbamoyl phosphate => N-Carbamoyl-L-aspartate. Carbamoyl phosphate + L-Aspartate <=> Orthophosphate + N-Carbamoyl-L-aspartate (R01397, EC 2.1.3.2). Catalysed by aspartate carbamoyltransferase catalytic subunit: HUT13_02405.
3) N-Carbamoyl-L-aspartate <=> (S)-Dihydroorotate. (S)-Dihydroorotate + H2O <=> N-Carbamoyl-L-aspartate (R01993, EC 3.5.2.3). Catalysed by dihydroorotase: HUT13_02400.
4) (S)-Dihydroorotate <=> Orotate. (S)-Dihydroorotate + Quinone <=> Orotate + Hydroquinone (R01868, EC 1.3.5.2). Catalysed by dihydroorotate dehydrogenase: HUT13_02380.
5) Orotate + 5-Phospho-alpha-D-ribose 1-diphosphate <=> Orotidine 5'-phosphate. Orotidine 5'-phosphate + Diphosphate <=> Orotate + 5-Phospho-alpha-D-ribose 1-diphosphate (R01870, EC 2.4.2.10). Catalysed by orotate phosphoribosyltransferase: HUT13_15000.
6) Orotidine 5'-phosphate => UMP. Orotidine 5'-phosphate <=> UMP + CO2 (R00965, EC 4.1.1.23). Catalysed by orotidine-5'-phosphate decarboxylase: pyrF (HUT13_02375).

[Pyrimidine degradation, uracil => beta-alanine, thymine => 3-aminoisobutanoate (module M00046, partly present)]
1) Uracil <=> 5,6-Dihydrouracil. Reaction R00978 or R00977.
2) 5,6-Dihydrouracil <=> 3-Ureidopropionate. 5,6-Dihydrouracil + H2O <=> 3-Ureidopropionate (R02269, EC 3.5.2.2). Catalysed by dihydropyrimidinase: hydA (HUT13_23775).
3) 3-Ureidopropionate => beta-Alanine. 3-Ureidopropionate + H2O <=> beta-Alanine + CO2 + Ammonia (R00905, EC 3.5.1.6). Catalysed by beta-ureidopropionase: HUT13_24125; beta-ureidopropionase / N-carbamoyl-L-amino-acid hydrolase: HUT13_00260, HUT13_11665.
4) New starting compound: Thymine <=> (R)-5,6-Dihydrothymine. Reaction R01415 or R11026.
5) (R)-5,6-Dihydrothymine <=> (R)-3-Ureidoisobutyrate. (R)-5,6-Dihydrothymine + H2O <=> (R)-3-Ureidoisobutyrate (R03055, EC 3.5.2.2). Catalysed by dihydropyrimidinase: hydA.
6) (R)-3-Ureidoisobutyrate => (R)-3-Amino-2-methylpropanoate. (R)-3-Ureidoisobutyrate + H2O <=> (R)-3-Amino-2-methylpropanoate + CO2 + Ammonia (R04666, EC 3.5.1.6). Catalysed by beta-ureidopropionase: HUT13_24125; beta-ureidopropionase / N-carbamoyl-L-amino-acid hydrolase: HUT13_00260, HUT13_11665.

[Further reactions]
* 3-Oxopropanoate => 3-Hydroxypropanoate. 3-Hydroxypropanoate + NADP+ <=> 3-Oxopropanoate + NADPH + H+ (R09289, EC 1.1.1.-). Catalysed by 3-hydroxypropanoate dehydrogenase: HUT13_18170.
* Uracil => UMP. UMP + Diphosphate <=> Uracil + 5-Phospho-alpha-D-ribose 1-diphosphate (R00966, EC 2.4.2.9). Catalysed by uracil phosphoribosyltransferase: upp (HUT13_13385); pyrimidine operon attenuation protein / uracil phosphoribosyltransferase: pyrR (HUT13_02410).
* UMP => Uridine. UMP + H2O <=> Uridine + Orthophosphate (R00963, EC 3.1.3.5). Catalysed by 5'-nucleotidase: HUT13_16060; 5'-nucleotidase: HUT13_19565.
* Uridine => UMP. ATP + Uridine <=> ADP + UMP (R00964, EC 2.7.1.48). Catalysed by uridine kinase: HUT13_17725.
* Uridine => UMP. UTP + Uridine <=> UDP + UMP (R00967). Catalysed by uridine kinase: HUT13_17725.
* Uridine => UMP. GTP + Uridine <=> GDP + UMP (R00968, EC 2.7.1.48). Catalysed by uridine kinase: HUT13_17725.
* Uridine => UMP. ITP + Uridine <=> IDP + UMP (R00970). Catalysed by uridine kinase: HUT13_17725.
* Uridine => UMP. dGTP + Uridine <=> dGDP + UMP (R01880). Catalysed by uridine kinase: HUT13_17725.
* Uridine => UMP. dTTP + Uridine <=> dTDP + UMP (R02097). Catalysed by uridine kinase: HUT13_17725.
* Uridine => UMP. dCTP + Uridine <=> dCDP + UMP (R02327). Catalysed by uridine kinase: HUT13_17725.
* Uridine => UMP. dUTP + Uridine <=> dUDP + UMP (R02332). Catalysed by uridine kinase: HUT13_17725.
* dUMP => dUDP. ATP + dUMP <=> ADP + dUDP (R02098, EC 2.7.4.9). Catalysed by dTMP kinase: HUT13_12630.
* dUMP => Deoxyuridine. dUMP + H2O <=> Deoxyuridine + Orthophosphate (R02102, EC 3.1.3.5). Catalysed by 5'-nucleotidase: HUT13_16060; 5'-nucleotidase: HUT13_19565.
* Deoxyuridine => dUMP. ATP + Deoxyuridine <=> ADP + dUMP (R02099, EC 2.7.1.21). Catalysed by thymidine kinase: HUT13_22900.
* Deoxyuridine <=> Uracil. Deoxyuridine + Orthophosphate <=> Uracil + 2-Deoxy-D-ribose 1-phosphate (R02484, EC 2.4.2.4). Catalysed by thymidine phosphorylase: HUT13_17590.
* dTMP => Thymidine. dTMP + H2O <=> Thymidine + Orthophosphate (R01569, EC 3.1.3.5). Catalysed by 5'-nucleotidase: HUT13_16060; 5'-nucleotidase: HUT13_19565.
* Thymidine => dTMP. ATP + Thymidine <=> ADP + dTMP (R01567, EC 2.7.1.21). Catalysed by thymidine kinase: HUT13_22900.
* Thymidine <=> Thymine + 2-Deoxy-D-ribose 1-phosphate. Thymidine + Orthophosphate <=> Thymine + 2-Deoxy-D-ribose 1-phosphate (R01570, EC 2.4.2.4). Catalysed by thymidine phosphorylase: HUT13_17590.
* dTTP => dTMP. dTTP + H2O <=> dTMP + Diphosphate (R11323, EC 3.6.1.-). Catalysed by nucleoside triphosphate pyrophosphatase: maf (HUT13_17780).
* UTP => UMP. UTP + H2O <=> UMP + Diphosphate (R00662, EC 3.6.1.-). Catalysed by nucleoside triphosphate pyrophosphatase: maf.
* CTP => CMP. CTP + H2O <=> CMP + Diphosphate (R00515, EC 3.6.1.-). Catalysed by nucleoside triphosphate pyrophosphatase: maf.
* Cytosine => Uracil. Cytosine + H2O <=> Uracil + Ammonia (R00974, EC 3.5.4.1). Catalysed by cytosine/creatinine deaminase: HUT13_09440.
* Cytidine => CMP. ATP + Cytidine <=> ADP + CMP (R00513, EC 2.7.1.48). Catalysed by uridine kinase: HUT13_17725.
* CMP => Cytidine. CMP + H2O <=> Cytidine + Orthophosphate (R00511, EC 3.1.3.5). Catalysed by 5'-nucleotidase: HUT13_16060; 5'-nucleotidase: HUT13_19565.
* Cytidine => CMP. UTP + Cytidine <=> UDP + CMP (R00516). Catalysed by uridine kinase: HUT13_17725.
* CMP <=> CDP. ATP + CMP <=> ADP + CDP (R00512, EC 2.7.4.25). Catalysed by CMP/dCMP kinase: HUT13_04345.
* dCMP => Deoxycytidine. dCMP + H2O <=> Deoxycytidine + Orthophosphate (R01664, EC 3.1.3.5). Catalysed by 5'-nucleotidase: HUT13_16060; 5'-nucleotidase: HUT13_19565.
* dCMP <=> dCDP. ATP + dCMP <=> ADP + dCDP (R01665, EC 2.7.4.25). Catalysed by CMP/dCMP kinase: HUT13_04345.
* 2'-Deoxy-5-hydroxymethylcytidine-5'-diphosphate => 2'-Deoxy-5-hydroxymethylcytidine-5'-triphosphate. 2'-Deoxy-5-hydroxymethylcytidine-5'-diphosphate + ATP <=> 2'-Deoxy-5-hydroxymethylcytidine-5'-triphosphate + ADP (R00139, EC 2.7.4.6). Catalysed by nucleoside-diphosphate kinase: ndk.
* Deoxycytidine => Deoxyuridine. Deoxycytidine + H2O <=> Deoxyuridine + Ammonia (R02485, EC 3.5.4.5). Catalysed by cytidine deaminase: HUT13_13000, HUT13_17585, HUT13_18090.
* dCTP => dUTP. dCTP + H2O <=> dUTP + Ammonia (R02325, EC 3.5.4.13). Catalysed by dCTP deaminase: HUT13_14860.
* Cytidine => CMP. GTP + Cytidine <=> GDP + CMP (R00517, EC 2.7.1.48). Catalysed by uridine kinase: HUT13_17725.
* Cytidine => CMP. dATP + Cytidine <=> dADP + CMP (R01548). Catalysed by uridine kinase: HUT13_17725.
* Cytidine => Uridine. Cytidine + H2O <=> Uridine + Ammonia (R01878, EC 3.5.4.5). Catalysed by cytidine deaminase: HUT13_13000, HUT13_17585, HUT13_18090.
* Cytidine => CMP. dGTP + Cytidine <=> dGDP + CMP (R02091). Catalysed by uridine kinase: HUT13_17725.
* Cytidine => CMP. dCTP + Cytidine <=> dCDP + CMP (R02371). Catalysed by uridine kinase: HUT13_17725.
* Cytidine => CMP. dUTP + Cytidine <=> dUDP + CMP (R02372). Catalysed by uridine kinase: HUT13_17725.
* 5-Methylcytosine => Thymine. 5-Methylcytosine + H2O <=> Thymine + Ammonia (R01411, EC 3.5.4.1). Catalysed by cytosine/creatinine deaminase: HUT13_09440.
* 2',3'-Cyclic UMP => 3'-UMP. 2',3'-Cyclic UMP + H2O <=> 3'-UMP (R03538, EC 3.1.4.16). Catalysed by 2',3'-cyclic-nucleotide 2'-phosphodiesterase / 3'-nucleotidase: HUT13_18500.
* 3'-UMP => Uridine. 3'-UMP + H2O <=> Uridine + Orthophosphate (R01877, EC 3.1.3.6). Catalysed by 2',3'-cyclic-nucleotide 2'-phosphodiesterase / 3'-nucleotidase: HUT13_18500.
* 2',3'-Cyclic CMP => 3'-CMP. 2',3'-Cyclic CMP + H2O <=> 3'-CMP (R03929, EC 3.1.4.16). Catalysed by 2',3'-cyclic-nucleotide 2'-phosphodiesterase / 3'-nucleotidase: HUT13_18500.
* 3'-CMP => Cytidine. 3'-CMP + H2O <=> Cytidine + Orthophosphate (R02370, EC 3.1.3.6). Catalysed by 2',3'-cyclic-nucleotide 2'-phosphodiesterase / 3'-nucleotidase: HUT13_18500.

[Modules complete in this genome]
* Pyrimidine ribonucleotide biosynthesis, UMP => UDP/UTP,CDP/CTP (M00052)
* Deoxyribonucleotide biosynthesis, ADP/GDP/CDP/UDP => dATP/dGTP/dCTP/dUTP (M00053)
* Pyrimidine deoxyribonucleotide biosynthesis, UDP => dTTP (M00938)
